MapMan bin: Cellular respiration > pyruvate oxidation > mitochondrial pyruvate dehydrogenase complex > component E2
Species: Acer truncatum
Database: MapMan bin assignment (PLAZA 5.0)
Identifier: 2.2.1.2
Parent bin: Cellular respiration > pyruvate oxidation > mitochondrial pyruvate dehydrogenase complex

Genes assigned to this bin (2):
- Atru.chr1.3800
- Atru.chr12.945
